Organism: Gossypium hirsutum
Source: MapMan bin assignment (PLAZA 5.0)

Transcriptional regulator (9):
Gohir.A03G000047, Gohir.A08G221668, Gohir.A11G031700, Gohir.D03G051700, Gohir.D03G173625, Gohir.D08G241700, Gohir.D11G030400, Gohir.D12G209600, Gohir.D13G161500

Monogalactosyldiacylglycerol lipase (2):
Gohir.A02G025500, Gohir.D02G032700

Cytosolic chaperone (3):
Gohir.A03G069700 Gohir.A07G069000 Gohir.D07G073400

Organellar chaperone (6):
Gohir.A05G370700, Gohir.D09G010200, Gohir.A09G011200, Gohir.D04G044900, Gohir.A06G101200, Gohir.D06G103200

MapMan bin: External stimuli response > temperature > heat response
Identifier: 26.4.2
Parent bin: External stimuli response > temperature
Child terms with annotated genes: External stimuli response > temperature > heat response > transcriptional regulator (HsfA1) (9); External stimuli response > temperature > heat response > monogalactosyldiacylglycerol lipase (HIL1) (2); External stimuli response > temperature > heat response > cytosolic chaperone (Hsp101) (3); External stimuli response > temperature > heat response > organellar chaperone (Clp-p/Clp-m) (6)
